# Cytoskeleton organisation > microfilament network > actin organisation > regulator protein (SCAB)

Organism: Tripterygium wilfordii
Source: MapMan bin assignment (PLAZA 5.0)

Genes assigned to this bin (5):
- TWI31G0888
- TWI53G1407
- TWI74G0392
- TWI75G1710
- TWI77G0449

Identifier: 20.2.3.1
Parent bin: Cytoskeleton organisation > microfilament network > actin organisation
